Protein glycosylation in Acidilobus saccharovorans 345-15

Class: Protein modification. Proteins placed by automatic annotation (unreviewed entries).

Other members. Genes: ASAC_0278 (D9Q047), ASAC_0710 (D9Q1C8)
